EMBL GEMs Acidibacillus ferrooxidans SLC66: 4 hydroxyphenylacetate catabolism
Organism: Acidibacillus ferrooxidans SLC66
6 reactions and 2 genes.
The model file names no subsystems; reactions are grouped by the subsystem or pathway that their identifiers have in BiGG, VMH, KEGG or MetaCyc, so a group may be only a fragment of its pathway.

reaction | equation | compartment | EC | gene rule | PMID
2HH24DDH: 2hh24dd hydratase | H2O + 2-Hydroxyhepta-2-4-dienedioate => 4-Hydroxy-2-ketopimelate | cytosol | - | - | -
4H2KPILY: 4h2kpi Lyase | 4-Hydroxy-2-ketopimelate => Pyruvate + Succinic semialdehyde | cytosol | 4.1.2.52 | - | -
4HOXPACMOF: 4 hydroxyphenylacetate 3 monooxygenase FADH2 | FADH2 + O2 + 4-Hydroxyphenylacetate => FAD + H2O + 3-4-Dihydroxyphenylacetate | cytosol | 1.14.14.9 | - | -
DHPDO: 3 4 dihydroxyphenylacetate 2 3 dioxygenase | O2 + 3-4-Dihydroxyphenylacetate => H+ + 2-Hydroxy-5-carboxymethylmuconate-Semialdehyde | cytosol | 1.13.11.15 | - | -
CMCMSAD: 4 carboxy 2 hydroxymuconate 6 semialdehyde dehydrogenase | H2O + NAD+ + 2-Hydroxy-5-carboxymethylmuconate-Semialdehyde => 2 H+ + NADH + 5-Carboxymethyl-2-hydroxymuconate | cytosol | 1.2.1.60 | WP_067566052.1 | -
CMHMI: 5 carboxymethyl 2 hydroxymuconate delta isomerase | 5-Carboxymethyl-2-hydroxymuconate => 5-Carboxy-2-oxohept-3-enedioate | cytosol | 5.3.3.10 | WP_067566029.1 | -